One subsystem of EMBL GEMs Lentzea guizhouensis DHS C013, a genome-scale metabolic model of Lentzea guizhouensis DHS C013: 12 reactions and 8 genes.
The model file names no subsystems; reactions are grouped by the subsystem or pathway that their identifiers have in BiGG, VMH, KEGG or MetaCyc, so a group may be only a fragment of its pathway.

1. Palmitoyl CoA desaturase  n C160CoA   n C161CoA, EC 1.14.19.1
   H+ + NADPH + O2 + Palmitoyl-CoA (n-C16:0CoA) → 2 H2O + Hexadecenoyl-CoA (n-C16:1CoA) + NADP+  (cytosol)
   Genes: WP_065921533.1

2. FAO10
   ATP + 9 CoA + 7 FAD + 8 H2O + 8 NAD+ + Octadecenoate (n-C18:1) → 9 Acetyl-CoA + AMP + 7 FADH2 + 8 H+ + 8 NADH + Diphosphate  (cytosol)
   Genes: WP_065916513.1 and WP_065917518.1 and WP_065918662.1 and WP_065921299.1

3. FAO11
   ATP + 8 CoA + 6 FAD + 7 H2O + Hexadecenoate (n-C16:1) + 7 NAD+ → 8 Acetyl-CoA + AMP + 6 FADH2 + 7 H+ + 7 NADH + Diphosphate  (cytosol)
   Genes: WP_065916513.1 and WP_065917518.1 and WP_065918662.1 and WP_065921299.1

4. Fatty acid synthase  n C140, EC 2.3.1.85
   Dodecanoate (n-C12:0) + 3 H+ + Malonyl-CoA + 2 NADPH → CO2 + CoA + H2O + 2 NADP+ + Tetradecanoate (n-C14:0)  (cytosol)
   Genes: WP_065913571.1

5. Fatty acid oxidation (tetradecanoate)
   ATP + 7 CoA + 6 FAD + 6 H2O + 6 NAD+ + Tetradecanoate (n-C14:0) → 7 Acetyl-CoA + AMP + 6 FADH2 + 6 H+ + 6 NADH + Diphosphate  (cytosol)
   Genes: WP_065916513.1 and WP_065917518.1 and WP_065918662.1 and WP_065921299.1

6. Malonyl-CoA Decarboxylase cytoplasmic, EC 4.1.1.9
   H+ + Malonyl-CoA → Acetyl-CoA + CO2  (cytosol)
   Genes: WP_065921902.1

7. PLCD
   H2O + Phosphatidyl 1D myo inositol → 1,2-Diacyl-sn-glycerol (dihexadecanoyl, n-C16:0) + H+ + 1D-myo-Inositol 1-phosphate  (cytosol)
   Genes: WP_065920504.1

8. PLIPA1E160, EC 3.1.1.32
   H2O + Phosphatidylethanolamine (dihexadecanoyl, n-C16:0) → 2-Acyl-sn-glycero-3-phosphoethanolamine (n-C16:0) + H+ + Hexadecanoate (n-C16:0)  (cytosol)

9. Fatty acid oxidation (n-C16:0)
   ATP + 8 CoA + 7 FAD + 7 H2O + Hexadecanoate (n-C16:0) + 7 NAD+ → 8 Acetyl-CoA + AMP + 7 FADH2 + 7 H+ + 7 NADH + Diphosphate  (cytosol)
   Genes: WP_065916513.1 and WP_065917518.1 and WP_065918662.1 and WP_065921299.1

10. PLIPA1E180, EC 3.1.1.32
   H2O + Phosphatidylethanolamine (dioctadecanoyl, n-C18:0) → 2-Acyl-sn-glycero-3-phosphoethanolamine (n-C18:0) + H+ + Octadecanoate (n-C18:0)  (cytosol)

11. Fatty acid oxidation (octadecanoate)
   ATP + 9 CoA + 8 FAD + 8 H2O + 8 NAD+ + Octadecanoate (n-C18:0) → 9 Acetyl-CoA + AMP + 8 FADH2 + 8 H+ + 8 NADH + Diphosphate  (cytosol)
   Genes: WP_065916513.1 and WP_065917518.1 and WP_065918662.1 and WP_065921299.1

12. FAS200
   3 H+ + Malonyl-CoA + 2 NADPH + Octadecanoate (n-C18:0) → CO2 + CoA + H2O + 2 NADP+ + Arachidic acid  (cytosol)

Genes: WP_065921533.1, WP_065916513.1, WP_065917518.1, WP_065918662.1, WP_065921299.1, WP_065913571.1, WP_065921902.1, WP_065920504.1

Subsystem: Fatty Acid Metabolism